Ethanolamine degradation in Spirosoma telluris

Class: Amine and polyamine degradation. Proteins placed by automatic annotation (unreviewed entries).

Member: ethanolamine ammonia-lyase (EC 4.3.1.7). Genes: eutC (HMF3257_34330, A0A327NR75), eutB (HMF3257_34325, A0A327NRC3)
  ethanolamine = acetaldehyde + NH4(+) [RHEA:15313]
